DTTP biosynthesis in Streptomyces xinghaiensis

Class: Pyrimidine metabolism. Proteins placed by automatic annotation (unreviewed entries).

Member: thymidylate synthase (FAD) (EC 2.1.1.148). Genes: thyX (SFRA_007050, A0A420V8F7)
  dUMP + (6R)-5,10-methylene-5,6,7,8-tetrahydrofolate + NADPH + H(+) = dTMP + (6S)-5,6,7,8-tetrahydrofolate + NADP(+) [RHEA:29043]
